Prephenate biosynthesis in Colwellia psychrerythraea

Class: Metabolic intermediate biosynthesis. Proteins placed by automatic annotation (unreviewed entries).

Sub-pathway: prephenate from chorismate
Step 1 of 1: chorismate mutase (EC 5.4.99.5); prephenate dehydratase (EC 4.2.1.51). Genes: ND2E_0681 (A0A099K959)
  chorismate = prephenate [RHEA:13897]
  prephenate + H(+) = 3-phenylpyruvate + CO2 + H2O [RHEA:21648]

Not placed at a step:
Other members. Genes: ND2E_3524 (A0A099KIZ2)
